Pathway: Tyrosine metabolism - Pogonomyrmex barbatus (red harvester ant)
KEGG pathway pbar00350
Organism: Pogonomyrmex barbatus (red harvester ant) (Eukaryotes > Animals > Insects > Hymenoptera)
Derived from the reference map by orthology, which does not show that the pathway is active here.
Class: Metabolism > Amino acid metabolism

Tyrosine degradation, tyrosine => homogentisate (module M00044, complete in this genome):
1. L-Tyrosine <=> 3-(4-Hydroxyphenyl)pyruvate. L-Tyrosine + 2-Oxoglutarate <=> 3-(4-Hydroxyphenyl)pyruvate + L-Glutamate (R00734, EC 2.6.1.1, 2.6.1.5). Catalysed by tyrosine aminotransferase: Tat (105424455); aspartate aminotransferase, cytoplasmic: 105431655; aspartate aminotransferase, mitochondrial: Got2 (105432696).
2. 3-(4-Hydroxyphenyl)pyruvate => Homogentisate. 3-(4-Hydroxyphenyl)pyruvate + Oxygen <=> Homogentisate + CO2 (R02521, EC 1.13.11.27). Catalysed by 4-hydroxyphenylpyruvate dioxygenase: Hpd (105433103).
3. Homogentisate => 4-Maleylacetoacetate. Homogentisate + Oxygen <=> 4-Maleylacetoacetate (R02519, EC 1.13.11.5). Catalysed by homogentisate 1,2-dioxygenase: hgo (105426762).
4. 4-Maleylacetoacetate <=> 4-Fumarylacetoacetate (R03181, EC 5.2.1.2). Catalysed by maleylacetoacetate isomerase: 105429148, 105430137.
5. 4-Fumarylacetoacetate => Acetoacetate + Fumarate. Acetoacetate + Fumarate <=> 4-Fumarylacetoacetate + H2O (R01364, EC 3.7.1.2). Catalysed by fumarylacetoacetase: Faa (105422865).

Catecholamine biosynthesis, tyrosine => dopamine => noradrenaline => adrenaline (module M00042, partly present):
1. L-Tyrosine => 3,4-Dihydroxy-L-phenylalanine. Tetrahydrobiopterin + L-Tyrosine + Oxygen <=> 3,4-Dihydroxy-L-phenylalanine + Dihydrobiopterin + H2O (R01815, EC 1.14.16.2). Catalysed by tyrosine 3-monooxygenase: ple (105423652).
2. 3,4-Dihydroxy-L-phenylalanine => Dopamine. 3,4-Dihydroxy-L-phenylalanine <=> Dopamine + CO2 (R02080, EC 4.1.1.28). Catalysed by aromatic-L-amino-acid/L-tryptophan decarboxylase: Ddc (105424457), 105424468.
3. Dopamine => L-Noradrenaline. Dopamine + 2 Ascorbate + Oxygen <=> L-Noradrenaline + 2 Monodehydroascorbate + H2O (R02535, EC 1.14.17.1). Catalysed by dopamine beta-monooxygenase: Tbh (105434118).
4. L-Noradrenaline => L-Adrenaline. Reaction R02533. No gene is listed for this step.

Further reactions:
L-Tyrosine => Tyramine. L-Tyrosine <=> Tyramine + CO2 (R00736, EC 4.1.1.28). Catalysed by aromatic-L-amino-acid/L-tryptophan decarboxylase: Ddc, 105424468.
3,4-Dihydroxyphenylethyleneglycol <=> 3,4-Dihydroxymandelaldehyde. 3,4-Dihydroxyphenylethyleneglycol + NAD+ <=> 3,4-Dihydroxymandelaldehyde + NADH + H+ (R04880, EC 1.1.1.1). Catalysed by S-(hydroxymethyl)glutathione dehydrogenase / alcohol dehydrogenase: Fdh (105422074).

Other genes on the map:
105431663: aromatic-L-amino-acid decarboxylase-like [K22329; EC 4.1.1.25]
105431664: aromatic-L-amino-acid decarboxylase-like [K22329; EC 4.1.1.25]

Modules complete in this genome:
Tyrosine degradation, tyrosine => homogentisate (M00044)
